CDP-diacylglycerol biosynthesis in Shinella kummerowiae

Class: Phospholipid metabolism. Proteins placed by automatic annotation (unreviewed entries).

Sub-pathway: CDP-diacylglycerol from sn-glycerol 3-phosphate
Step 3 of 3: phosphatidate cytidylyltransferase (EC 2.7.7.41). Genes: GR138_11870 (A0A6N8SB34)
  a 1,2-diacyl-sn-glycero-3-phosphate + CTP + H(+) = a CDP-1,2-diacyl-sn-glycerol + diphosphate [RHEA:16229]
